Organism: Carpinus fangiana
Source: MapMan bin assignment (PLAZA 5.0)

Genes assigned to this bin (1):
- Cfa012422

MapMan bin: Vesicle trafficking > post-Golgi trafficking > clathrin coated vesicle (CCV) machinery > AP-2 cargo adaptor complex > medium subunit mu (AP2M)
Identifier: 22.3.1.3.3
Parent bin: Vesicle trafficking > post-Golgi trafficking > clathrin coated vesicle (CCV) machinery > AP-2 cargo adaptor complex
